Pathway: Mismatch repair - Streptomyces lydicus A02
KEGG pathway sld03430
Organism: Streptomyces lydicus A02 (Prokaryotes > Bacteria > Actinomycetota > Streptomyces)
Genes are placed on KEGG's reference pathway by orthology. The organism may not use every step.
Class: Genetic Information Processing > Replication and repair

[Genes]
* T261_3278: ATP-dependent DNA helicase UvrD1 [K03657; EC 5.6.2.4]
* T261_2861: ATP-dependent DNA helicase UvrD2 [K03657; EC 5.6.2.4]
* T261_2866: hypothetical protein [K03657; EC 5.6.2.4]
* T261_2987: Exodeoxyribonuclease 7 large subunit [K03601; EC 3.1.11.6]
* T261_2988: Exodeoxyribonuclease 7 small subunit [K03602; EC 3.1.11.6]
* T261_4118: Single-stranded DNA-binding protein 1 [K03111]
* T261_5387: Single-stranded DNA-binding protein 1 [K03111]
* T261_6111: DNA polymerase III subunit alpha [K02337; EC 2.7.7.7]
* T261_4147: DNA polymerase III subunit beta [K02338; EC 2.7.7.7]
* T261_3846: DNA polymerase III subunit gamma/tau [K02343; EC 2.7.7.7]
* T261_5504: hypothetical protein [K02340; EC 2.7.7.7]
* T261_3763: hypothetical protein [K02341; EC 2.7.7.7]
* T261_6721: hypothetical protein [K02342; EC 2.7.7.7]
* T261_6317: hypothetical protein [K02342; EC 2.7.7.7]
* T261_1985: hypothetical protein [K02342; EC 2.7.7.7]
* T261_2568: DNA ligase [K01972; EC 6.5.1.2]
